Organism: Galbula dea. Proteins placed by automatic annotation (unreviewed entries).

Sub-pathway: (S)-3-hydroxy-3-methylglutaryl-CoA from 3-isovaleryl-CoA
Step 1 of 3: isovaleryl-CoA dehydrogenase (EC 1.3.8.4); short-chain acyl-CoA dehydrogenase (EC 1.3.8.1). Genes: Ivd (GALDEA_R13952, A0A7K9SLW0)
  3-methylbutanoyl-CoA + oxidized [electron-transfer flavoprotein] + H(+) = 3-methylbut-2-enoyl-CoA + reduced [electron-transfer flavoprotein] [RHEA:12276]
  pentanoyl-CoA + oxidized [electron-transfer flavoprotein] + H(+) = (2E)-pentenoyl-CoA + reduced [electron-transfer flavoprotein] [RHEA:43456]
  butanoyl-CoA + oxidized [electron-transfer flavoprotein] + H(+) = (2E)-butenoyl-CoA + reduced [electron-transfer flavoprotein] [RHEA:24004]
  hexanoyl-CoA + oxidized [electron-transfer flavoprotein] + H(+) = (2E)-hexenoyl-CoA + reduced [electron-transfer flavoprotein] [RHEA:43464]
Step 2 of 3: methylcrotonoyl-CoA carboxylase (EC 6.4.1.4). Genes: Mccc2_0 (GALDEA_R02436, A0A7K9T5I6), Mccc2_1 (GALDEA_R05760, A0A7K9TI94)
  3-methylbut-2-enoyl-CoA + hydrogencarbonate + ATP = 3-methyl-(2E)-glutaconyl-CoA + ADP + phosphate + H(+) [RHEA:13589]

Pathway: L-leucine degradation (amino-acid degradation) in Galbula dea.
